A KEGG organism pathway
Organism: Gemmata obscuriglobus (Prokaryotes > Bacteria > Planctomycetota > Gemmata)
The steps and any description are KEGG's general ones. This genome's genes are matched to them by orthology.

## Reactions
1D-myo-Inositol 3-phosphate => myo-Inositol. 1D-myo-Inositol 3-phosphate + H2O <=> myo-Inositol + Orthophosphate (R01187, EC 3.1.3.25). Catalysed by myo-inositol-1(or 4)-monophosphatase: C1280_34445.
Inositol 1-phosphate => myo-Inositol. Inositol 1-phosphate + H2O <=> myo-Inositol + Orthophosphate (R01185, EC 3.1.3.25). Catalysed by myo-inositol-1(or 4)-monophosphatase: C1280_34445.
Glycerone phosphate => D-Glyceraldehyde 3-phosphate. D-Glyceraldehyde 3-phosphate <=> Glycerone phosphate (R01015, EC 5.3.1.1). Catalysed by triosephosphate isomerase (TIM): C1280_04150.
myo-Inositol 4-phosphate => myo-Inositol. myo-Inositol 4-phosphate + H2O <=> myo-Inositol + Orthophosphate (R01186, EC 3.1.3.25). Catalysed by myo-inositol-1(or 4)-monophosphatase: C1280_34445.
D-Glucose 6-phosphate <=> 1D-myo-Inositol 3-phosphate (R07324, EC 5.5.1.4). Catalysed by myo-inositol-1-phosphate synthase: C1280_24520.

Name of this pathway: Inositol phosphate metabolism - Gemmata obscuriglobus
KEGG pathway gog00562
Class: Metabolism > Carbohydrate metabolism
